Complex: Predicted complex DISP1-RNF133
Organism: Homo sapiens
Complex Portal accession: CPX-20446

Components:
- RNF133 (E3 ubiquitin-protein ligase RNF133, UniProt Q8WVZ7)
- DISP1 (Protein dispatched homolog 1, UniProt Q96F81)

hu.MAP: huMAP3_01244.1
Evidence: machine learning method evidence used in automatic assertion (ECO:0008004)